Organism: Sphaeramia orbicularis. Proteins placed by automatic annotation (unreviewed entries).

Member: carnitine O-palmitoyltransferase (EC 2.3.1.21). Genes: cpt1b (A0A673A997), LOC115410801 (A0A673AT96), cpt1ab (A0A673BHH2)
  (R)-carnitine + hexadecanoyl-CoA = O-hexadecanoyl-(R)-carnitine + CoA [RHEA:12661]
Member: carnitine O-palmitoyltransferase (EC 2.3.1.21). Genes: cpt1b (A0A673ABX4)
  (R)-carnitine + hexadecanoyl-CoA = O-hexadecanoyl-(R)-carnitine + CoA [RHEA:12661]
  4,8-dimethylnonanoyl-CoA + (R)-carnitine = O-4,8-dimethylnonanoyl-(R)-carnitine + CoA [RHEA:44860]
Member: enoyl-CoA hydratase (EC 4.2.1.17); long-chain-3-hydroxyacyl-CoA dehydrogenase (EC 1.1.1.211). Genes: hadhab (A0A673CKF6)
  a (3S)-3-hydroxyacyl-CoA = a (2E)-enoyl-CoA + H2O [RHEA:16105]
  a 4-saturated-(3S)-3-hydroxyacyl-CoA = a (3E)-enoyl-CoA + H2O [RHEA:20724]
  (3S)-hydroxyhexadecanoyl-CoA + NAD(+) = 3-oxohexadecanoyl-CoA + NADH + H(+) [RHEA:31159]
  (3S)-hydroxydecanoyl-CoA + NAD(+) = 3-oxodecanoyl-CoA + NADH + H(+) [RHEA:31187]
  (3S)-hydroxyhexadecanoyl-CoA = (2E)-hexadecenoyl-CoA + H2O [RHEA:31163]
  (3S)-hydroxyoctanoyl-CoA + NAD(+) = 3-oxooctanoyl-CoA + NADH + H(+) [RHEA:31195]
  (3S)-3-hydroxydodecanoyl-CoA = (2E)-dodecenoyl-CoA + H2O [RHEA:31075]
  (3S)-3-hydroxydodecanoyl-CoA + NAD(+) = 3-oxododecanoyl-CoA + NADH + H(+) [RHEA:31179]
  (3S)-hydroxyoctanoyl-CoA = (2E)-octenoyl-CoA + H2O [RHEA:31199]
  (3S)-hydroxytetradecanoyl-CoA + NAD(+) = 3-oxotetradecanoyl-CoA + NADH + H(+) [RHEA:31167]
  1'-[1,2-di-(9Z,12Z-octadecadienoyl)-sn-glycero-3-phospho]-3'-[1-(9Z,12Z-octadecadienoyl)-sn-glycero-3-phospho]-glycerol + (9Z)-octadecenoyl-CoA = 1'-[1,2-di-(9Z,12Z-octadecadienoyl)-sn-glycero-3-phospho]-3'-[1-(9Z,12Z-octadecadienoyl)-2-(9Z-octadecenoyl)-sn-glycero-3-phospho]-glycerol + CoA [RHEA:43676]
  1'-[1,2-di-(9Z,12Z-octadecadienoyl)-sn-glycero-3-phospho]-3'-[1-(9Z,12Z-octadecadienoyl)-sn-glycero-3-phospho]-glycerol + hexadecanoyl-CoA = 1'-[1,2-di-(9Z,12Z-octadecadienoyl)-sn-glycero-3-phospho]-3'-[1-(9Z,12Z-octadecadienoyl)-2-hexadecanoyl-sn-glycero-3-phospho]-glycerol + CoA [RHEA:43680]
  1'-[1,2-di-(9Z,12Z-octadecadienoyl)-sn-glycero-3-phospho]-3'-[1-(9Z,12Z-octadecadienoyl)-sn-glycero-3-phospho]-glycerol + (9Z,12Z)-octadecadienoyl-CoA = 1',3'-bis-[1,2-di-(9Z,12Z-octadecadienoyl)-sn-glycero-3-phospho]-glycerol + CoA [RHEA:43672]
  a long-chain (3S)-3-hydroxy fatty acyl-CoA + NAD(+) = a long-chain 3-oxo-fatty acyl-CoA + NADH + H(+) [RHEA:52656]
Member: enoyl-CoA hydratase (EC 4.2.1.17); long-chain-3-hydroxyacyl-CoA dehydrogenase (EC 1.1.1.211). Genes: hadhaa (A0A673CT64)
  a (3S)-3-hydroxyacyl-CoA = a (2E)-enoyl-CoA + H2O [RHEA:16105]
  a 4-saturated-(3S)-3-hydroxyacyl-CoA = a (3E)-enoyl-CoA + H2O [RHEA:20724]
  (3S)-hydroxyhexadecanoyl-CoA + NAD(+) = 3-oxohexadecanoyl-CoA + NADH + H(+) [RHEA:31159]
  (3S)-hydroxydecanoyl-CoA + NAD(+) = 3-oxodecanoyl-CoA + NADH + H(+) [RHEA:31187]
  (3S)-hydroxyhexadecanoyl-CoA = (2E)-hexadecenoyl-CoA + H2O [RHEA:31163]
  (3S)-hydroxyoctanoyl-CoA + NAD(+) = 3-oxooctanoyl-CoA + NADH + H(+) [RHEA:31195]
  (3S)-3-hydroxydodecanoyl-CoA = (2E)-dodecenoyl-CoA + H2O [RHEA:31075]
  (3S)-hydroxyoctanoyl-CoA = (2E)-octenoyl-CoA + H2O [RHEA:31199]
  (3S)-3-hydroxydodecanoyl-CoA + NAD(+) = 3-oxododecanoyl-CoA + NADH + H(+) [RHEA:31179]
  (3S)-hydroxytetradecanoyl-CoA + NAD(+) = 3-oxotetradecanoyl-CoA + NADH + H(+) [RHEA:31167]
  1'-[1,2-di-(9Z,12Z-octadecadienoyl)-sn-glycero-3-phospho]-3'-[1-(9Z,12Z-octadecadienoyl)-sn-glycero-3-phospho]-glycerol + (9Z)-octadecenoyl-CoA = 1'-[1,2-di-(9Z,12Z-octadecadienoyl)-sn-glycero-3-phospho]-3'-[1-(9Z,12Z-octadecadienoyl)-2-(9Z-octadecenoyl)-sn-glycero-3-phospho]-glycerol + CoA [RHEA:43676]
  a long-chain (3S)-3-hydroxy fatty acyl-CoA + NAD(+) = a long-chain 3-oxo-fatty acyl-CoA + NADH + H(+) [RHEA:52656]
  1'-[1,2-di-(9Z,12Z-octadecadienoyl)-sn-glycero-3-phospho]-3'-[1-(9Z,12Z-octadecadienoyl)-sn-glycero-3-phospho]-glycerol + (9Z,12Z)-octadecadienoyl-CoA = 1',3'-bis-[1,2-di-(9Z,12Z-octadecadienoyl)-sn-glycero-3-phospho]-glycerol + CoA [RHEA:43672]
  1'-[1,2-di-(9Z,12Z-octadecadienoyl)-sn-glycero-3-phospho]-3'-[1-(9Z,12Z-octadecadienoyl)-sn-glycero-3-phospho]-glycerol + hexadecanoyl-CoA = 1'-[1,2-di-(9Z,12Z-octadecadienoyl)-sn-glycero-3-phospho]-3'-[1-(9Z,12Z-octadecadienoyl)-2-hexadecanoyl-sn-glycero-3-phospho]-glycerol + CoA [RHEA:43680]
Member: enoyl-CoA hydratase (EC 4.2.1.17); long-chain-3-hydroxyacyl-CoA dehydrogenase (EC 1.1.1.211). Genes: hadhaa (A0A673CUV6)
  a (3S)-3-hydroxyacyl-CoA = a (2E)-enoyl-CoA + H2O [RHEA:16105]
  a 4-saturated-(3S)-3-hydroxyacyl-CoA = a (3E)-enoyl-CoA + H2O [RHEA:20724]
  (3S)-hydroxyhexadecanoyl-CoA + NAD(+) = 3-oxohexadecanoyl-CoA + NADH + H(+) [RHEA:31159]
  (3S)-hydroxydecanoyl-CoA + NAD(+) = 3-oxodecanoyl-CoA + NADH + H(+) [RHEA:31187]
  (3S)-hydroxyhexadecanoyl-CoA = (2E)-hexadecenoyl-CoA + H2O [RHEA:31163]
  (3S)-hydroxyoctanoyl-CoA + NAD(+) = 3-oxooctanoyl-CoA + NADH + H(+) [RHEA:31195]
  (3S)-3-hydroxydodecanoyl-CoA = (2E)-dodecenoyl-CoA + H2O [RHEA:31075]
  (3S)-hydroxyoctanoyl-CoA = (2E)-octenoyl-CoA + H2O [RHEA:31199]
  (3S)-3-hydroxydodecanoyl-CoA + NAD(+) = 3-oxododecanoyl-CoA + NADH + H(+) [RHEA:31179]
  (3S)-hydroxytetradecanoyl-CoA + NAD(+) = 3-oxotetradecanoyl-CoA + NADH + H(+) [RHEA:31167]
  1'-[1,2-di-(9Z,12Z-octadecadienoyl)-sn-glycero-3-phospho]-3'-[1-(9Z,12Z-octadecadienoyl)-sn-glycero-3-phospho]-glycerol + hexadecanoyl-CoA = 1'-[1,2-di-(9Z,12Z-octadecadienoyl)-sn-glycero-3-phospho]-3'-[1-(9Z,12Z-octadecadienoyl)-2-hexadecanoyl-sn-glycero-3-phospho]-glycerol + CoA [RHEA:43680]
  1'-[1,2-di-(9Z,12Z-octadecadienoyl)-sn-glycero-3-phospho]-3'-[1-(9Z,12Z-octadecadienoyl)-sn-glycero-3-phospho]-glycerol + (9Z)-octadecenoyl-CoA = 1'-[1,2-di-(9Z,12Z-octadecadienoyl)-sn-glycero-3-phospho]-3'-[1-(9Z,12Z-octadecadienoyl)-2-(9Z-octadecenoyl)-sn-glycero-3-phospho]-glycerol + CoA [RHEA:43676]
  1'-[1,2-di-(9Z,12Z-octadecadienoyl)-sn-glycero-3-phospho]-3'-[1-(9Z,12Z-octadecadienoyl)-sn-glycero-3-phospho]-glycerol + (9Z,12Z)-octadecadienoyl-CoA = 1',3'-bis-[1,2-di-(9Z,12Z-octadecadienoyl)-sn-glycero-3-phospho]-glycerol + CoA [RHEA:43672]
  a long-chain (3S)-3-hydroxy fatty acyl-CoA + NAD(+) = a long-chain 3-oxo-fatty acyl-CoA + NADH + H(+) [RHEA:52656]
Member: enoyl-CoA hydratase (EC 4.2.1.17); long-chain-3-hydroxyacyl-CoA dehydrogenase (EC 1.1.1.211). Genes: hadhab (A0A673CP64)
  a (3S)-3-hydroxyacyl-CoA = a (2E)-enoyl-CoA + H2O [RHEA:16105]
  a 4-saturated-(3S)-3-hydroxyacyl-CoA = a (3E)-enoyl-CoA + H2O [RHEA:20724]
  (3S)-hydroxyhexadecanoyl-CoA + NAD(+) = 3-oxohexadecanoyl-CoA + NADH + H(+) [RHEA:31159]
  (3S)-hydroxydecanoyl-CoA + NAD(+) = 3-oxodecanoyl-CoA + NADH + H(+) [RHEA:31187]
  (3S)-hydroxyhexadecanoyl-CoA = (2E)-hexadecenoyl-CoA + H2O [RHEA:31163]
  (3S)-hydroxyoctanoyl-CoA + NAD(+) = 3-oxooctanoyl-CoA + NADH + H(+) [RHEA:31195]
  (3S)-hydroxytetradecanoyl-CoA + NAD(+) = 3-oxotetradecanoyl-CoA + NADH + H(+) [RHEA:31167]
  (3S)-3-hydroxydodecanoyl-CoA = (2E)-dodecenoyl-CoA + H2O [RHEA:31075]
  (3S)-hydroxyoctanoyl-CoA = (2E)-octenoyl-CoA + H2O [RHEA:31199]
  (3S)-3-hydroxydodecanoyl-CoA + NAD(+) = 3-oxododecanoyl-CoA + NADH + H(+) [RHEA:31179]
  1'-[1,2-di-(9Z,12Z-octadecadienoyl)-sn-glycero-3-phospho]-3'-[1-(9Z,12Z-octadecadienoyl)-sn-glycero-3-phospho]-glycerol + (9Z,12Z)-octadecadienoyl-CoA = 1',3'-bis-[1,2-di-(9Z,12Z-octadecadienoyl)-sn-glycero-3-phospho]-glycerol + CoA [RHEA:43672]
  a long-chain (3S)-3-hydroxy fatty acyl-CoA + NAD(+) = a long-chain 3-oxo-fatty acyl-CoA + NADH + H(+) [RHEA:52656]
  1'-[1,2-di-(9Z,12Z-octadecadienoyl)-sn-glycero-3-phospho]-3'-[1-(9Z,12Z-octadecadienoyl)-sn-glycero-3-phospho]-glycerol + hexadecanoyl-CoA = 1'-[1,2-di-(9Z,12Z-octadecadienoyl)-sn-glycero-3-phospho]-3'-[1-(9Z,12Z-octadecadienoyl)-2-hexadecanoyl-sn-glycero-3-phospho]-glycerol + CoA [RHEA:43680]
  1'-[1,2-di-(9Z,12Z-octadecadienoyl)-sn-glycero-3-phospho]-3'-[1-(9Z,12Z-octadecadienoyl)-sn-glycero-3-phospho]-glycerol + (9Z)-octadecenoyl-CoA = 1'-[1,2-di-(9Z,12Z-octadecadienoyl)-sn-glycero-3-phospho]-3'-[1-(9Z,12Z-octadecadienoyl)-2-(9Z-octadecenoyl)-sn-glycero-3-phospho]-glycerol + CoA [RHEA:43676]
Member: enoyl-CoA hydratase (EC 4.2.1.17); long-chain-3-hydroxyacyl-CoA dehydrogenase (EC 1.1.1.211). Genes: hadhaa (A0A673CUS1)
  a (3S)-3-hydroxyacyl-CoA = a (2E)-enoyl-CoA + H2O [RHEA:16105]
  a 4-saturated-(3S)-3-hydroxyacyl-CoA = a (3E)-enoyl-CoA + H2O [RHEA:20724]
  (3S)-hydroxyhexadecanoyl-CoA + NAD(+) = 3-oxohexadecanoyl-CoA + NADH + H(+) [RHEA:31159]
  (3S)-hydroxydecanoyl-CoA + NAD(+) = 3-oxodecanoyl-CoA + NADH + H(+) [RHEA:31187]
  (3S)-hydroxyhexadecanoyl-CoA = (2E)-hexadecenoyl-CoA + H2O [RHEA:31163]
  (3S)-hydroxyoctanoyl-CoA + NAD(+) = 3-oxooctanoyl-CoA + NADH + H(+) [RHEA:31195]
  (3S)-hydroxytetradecanoyl-CoA + NAD(+) = 3-oxotetradecanoyl-CoA + NADH + H(+) [RHEA:31167]
  (3S)-hydroxyoctanoyl-CoA = (2E)-octenoyl-CoA + H2O [RHEA:31199]
  (3S)-3-hydroxydodecanoyl-CoA + NAD(+) = 3-oxododecanoyl-CoA + NADH + H(+) [RHEA:31179]
  (3S)-3-hydroxydodecanoyl-CoA = (2E)-dodecenoyl-CoA + H2O [RHEA:31075]
  1'-[1,2-di-(9Z,12Z-octadecadienoyl)-sn-glycero-3-phospho]-3'-[1-(9Z,12Z-octadecadienoyl)-sn-glycero-3-phospho]-glycerol + (9Z)-octadecenoyl-CoA = 1'-[1,2-di-(9Z,12Z-octadecadienoyl)-sn-glycero-3-phospho]-3'-[1-(9Z,12Z-octadecadienoyl)-2-(9Z-octadecenoyl)-sn-glycero-3-phospho]-glycerol + CoA [RHEA:43676]
  1'-[1,2-di-(9Z,12Z-octadecadienoyl)-sn-glycero-3-phospho]-3'-[1-(9Z,12Z-octadecadienoyl)-sn-glycero-3-phospho]-glycerol + hexadecanoyl-CoA = 1'-[1,2-di-(9Z,12Z-octadecadienoyl)-sn-glycero-3-phospho]-3'-[1-(9Z,12Z-octadecadienoyl)-2-hexadecanoyl-sn-glycero-3-phospho]-glycerol + CoA [RHEA:43680]
  a long-chain (3S)-3-hydroxy fatty acyl-CoA + NAD(+) = a long-chain 3-oxo-fatty acyl-CoA + NADH + H(+) [RHEA:52656]
  1'-[1,2-di-(9Z,12Z-octadecadienoyl)-sn-glycero-3-phospho]-3'-[1-(9Z,12Z-octadecadienoyl)-sn-glycero-3-phospho]-glycerol + (9Z,12Z)-octadecadienoyl-CoA = 1',3'-bis-[1,2-di-(9Z,12Z-octadecadienoyl)-sn-glycero-3-phospho]-glycerol + CoA [RHEA:43672]
Member: enoyl-CoA hydratase (EC 4.2.1.17); long-chain-3-hydroxyacyl-CoA dehydrogenase (EC 1.1.1.211). Genes: hadhab (A0A673CRS4)
  a (3S)-3-hydroxyacyl-CoA = a (2E)-enoyl-CoA + H2O [RHEA:16105]
  a 4-saturated-(3S)-3-hydroxyacyl-CoA = a (3E)-enoyl-CoA + H2O [RHEA:20724]
  (3S)-hydroxyhexadecanoyl-CoA + NAD(+) = 3-oxohexadecanoyl-CoA + NADH + H(+) [RHEA:31159]
  (3S)-hydroxydecanoyl-CoA + NAD(+) = 3-oxodecanoyl-CoA + NADH + H(+) [RHEA:31187]
  (3S)-hydroxyhexadecanoyl-CoA = (2E)-hexadecenoyl-CoA + H2O [RHEA:31163]
  (3S)-hydroxyoctanoyl-CoA + NAD(+) = 3-oxooctanoyl-CoA + NADH + H(+) [RHEA:31195]
  (3S)-3-hydroxydodecanoyl-CoA + NAD(+) = 3-oxododecanoyl-CoA + NADH + H(+) [RHEA:31179]
  (3S)-hydroxytetradecanoyl-CoA + NAD(+) = 3-oxotetradecanoyl-CoA + NADH + H(+) [RHEA:31167]
  (3S)-hydroxyoctanoyl-CoA = (2E)-octenoyl-CoA + H2O [RHEA:31199]
  (3S)-3-hydroxydodecanoyl-CoA = (2E)-dodecenoyl-CoA + H2O [RHEA:31075]
  a long-chain (3S)-3-hydroxy fatty acyl-CoA + NAD(+) = a long-chain 3-oxo-fatty acyl-CoA + NADH + H(+) [RHEA:52656]
  1'-[1,2-di-(9Z,12Z-octadecadienoyl)-sn-glycero-3-phospho]-3'-[1-(9Z,12Z-octadecadienoyl)-sn-glycero-3-phospho]-glycerol + (9Z,12Z)-octadecadienoyl-CoA = 1',3'-bis-[1,2-di-(9Z,12Z-octadecadienoyl)-sn-glycero-3-phospho]-glycerol + CoA [RHEA:43672]
  1'-[1,2-di-(9Z,12Z-octadecadienoyl)-sn-glycero-3-phospho]-3'-[1-(9Z,12Z-octadecadienoyl)-sn-glycero-3-phospho]-glycerol + (9Z)-octadecenoyl-CoA = 1'-[1,2-di-(9Z,12Z-octadecadienoyl)-sn-glycero-3-phospho]-3'-[1-(9Z,12Z-octadecadienoyl)-2-(9Z-octadecenoyl)-sn-glycero-3-phospho]-glycerol + CoA [RHEA:43676]
  1'-[1,2-di-(9Z,12Z-octadecadienoyl)-sn-glycero-3-phospho]-3'-[1-(9Z,12Z-octadecadienoyl)-sn-glycero-3-phospho]-glycerol + hexadecanoyl-CoA = 1'-[1,2-di-(9Z,12Z-octadecadienoyl)-sn-glycero-3-phospho]-3'-[1-(9Z,12Z-octadecadienoyl)-2-hexadecanoyl-sn-glycero-3-phospho]-glycerol + CoA [RHEA:43680]
Member: enoyl-CoA hydratase (EC 4.2.1.17); long-chain-3-hydroxyacyl-CoA dehydrogenase (EC 1.1.1.211). Genes: hadhaa (A0A673CQX1), hadhab (A0A673CRS8)
  a (3S)-3-hydroxyacyl-CoA = a (2E)-enoyl-CoA + H2O [RHEA:16105]
  a 4-saturated-(3S)-3-hydroxyacyl-CoA = a (3E)-enoyl-CoA + H2O [RHEA:20724]
  (3S)-hydroxyhexadecanoyl-CoA + NAD(+) = 3-oxohexadecanoyl-CoA + NADH + H(+) [RHEA:31159]
  (3S)-hydroxydecanoyl-CoA + NAD(+) = 3-oxodecanoyl-CoA + NADH + H(+) [RHEA:31187]
  (3S)-hydroxyhexadecanoyl-CoA = (2E)-hexadecenoyl-CoA + H2O [RHEA:31163]
  (3S)-hydroxyoctanoyl-CoA + NAD(+) = 3-oxooctanoyl-CoA + NADH + H(+) [RHEA:31195]
  (3S)-3-hydroxydodecanoyl-CoA + NAD(+) = 3-oxododecanoyl-CoA + NADH + H(+) [RHEA:31179]
  (3S)-hydroxyoctanoyl-CoA = (2E)-octenoyl-CoA + H2O [RHEA:31199]
  (3S)-3-hydroxydodecanoyl-CoA = (2E)-dodecenoyl-CoA + H2O [RHEA:31075]
  (3S)-hydroxytetradecanoyl-CoA + NAD(+) = 3-oxotetradecanoyl-CoA + NADH + H(+) [RHEA:31167]
  1'-[1,2-di-(9Z,12Z-octadecadienoyl)-sn-glycero-3-phospho]-3'-[1-(9Z,12Z-octadecadienoyl)-sn-glycero-3-phospho]-glycerol + hexadecanoyl-CoA = 1'-[1,2-di-(9Z,12Z-octadecadienoyl)-sn-glycero-3-phospho]-3'-[1-(9Z,12Z-octadecadienoyl)-2-hexadecanoyl-sn-glycero-3-phospho]-glycerol + CoA [RHEA:43680]
  1'-[1,2-di-(9Z,12Z-octadecadienoyl)-sn-glycero-3-phospho]-3'-[1-(9Z,12Z-octadecadienoyl)-sn-glycero-3-phospho]-glycerol + (9Z)-octadecenoyl-CoA = 1'-[1,2-di-(9Z,12Z-octadecadienoyl)-sn-glycero-3-phospho]-3'-[1-(9Z,12Z-octadecadienoyl)-2-(9Z-octadecenoyl)-sn-glycero-3-phospho]-glycerol + CoA [RHEA:43676]
  a long-chain (3S)-3-hydroxy fatty acyl-CoA + NAD(+) = a long-chain 3-oxo-fatty acyl-CoA + NADH + H(+) [RHEA:52656]
  1'-[1,2-di-(9Z,12Z-octadecadienoyl)-sn-glycero-3-phospho]-3'-[1-(9Z,12Z-octadecadienoyl)-sn-glycero-3-phospho]-glycerol + (9Z,12Z)-octadecadienoyl-CoA = 1',3'-bis-[1,2-di-(9Z,12Z-octadecadienoyl)-sn-glycero-3-phospho]-glycerol + CoA [RHEA:43672]
Member: enoyl-CoA hydratase (EC 4.2.1.17); long-chain-3-hydroxyacyl-CoA dehydrogenase (EC 1.1.1.211). Genes: hadhaa (A0A673CT34)
  a (3S)-3-hydroxyacyl-CoA = a (2E)-enoyl-CoA + H2O [RHEA:16105]
  a 4-saturated-(3S)-3-hydroxyacyl-CoA = a (3E)-enoyl-CoA + H2O [RHEA:20724]
  (3S)-hydroxyhexadecanoyl-CoA + NAD(+) = 3-oxohexadecanoyl-CoA + NADH + H(+) [RHEA:31159]
  (3S)-hydroxydecanoyl-CoA + NAD(+) = 3-oxodecanoyl-CoA + NADH + H(+) [RHEA:31187]
  (3S)-hydroxyoctanoyl-CoA + NAD(+) = 3-oxooctanoyl-CoA + NADH + H(+) [RHEA:31195]
  (3S)-hydroxyhexadecanoyl-CoA = (2E)-hexadecenoyl-CoA + H2O [RHEA:31163]
  (3S)-3-hydroxydodecanoyl-CoA = (2E)-dodecenoyl-CoA + H2O [RHEA:31075]
  (3S)-hydroxytetradecanoyl-CoA + NAD(+) = 3-oxotetradecanoyl-CoA + NADH + H(+) [RHEA:31167]
  (3S)-hydroxyoctanoyl-CoA = (2E)-octenoyl-CoA + H2O [RHEA:31199]
  (3S)-3-hydroxydodecanoyl-CoA + NAD(+) = 3-oxododecanoyl-CoA + NADH + H(+) [RHEA:31179]
  1'-[1,2-di-(9Z,12Z-octadecadienoyl)-sn-glycero-3-phospho]-3'-[1-(9Z,12Z-octadecadienoyl)-sn-glycero-3-phospho]-glycerol + hexadecanoyl-CoA = 1'-[1,2-di-(9Z,12Z-octadecadienoyl)-sn-glycero-3-phospho]-3'-[1-(9Z,12Z-octadecadienoyl)-2-hexadecanoyl-sn-glycero-3-phospho]-glycerol + CoA [RHEA:43680]
  1'-[1,2-di-(9Z,12Z-octadecadienoyl)-sn-glycero-3-phospho]-3'-[1-(9Z,12Z-octadecadienoyl)-sn-glycero-3-phospho]-glycerol + (9Z,12Z)-octadecadienoyl-CoA = 1',3'-bis-[1,2-di-(9Z,12Z-octadecadienoyl)-sn-glycero-3-phospho]-glycerol + CoA [RHEA:43672]
  1'-[1,2-di-(9Z,12Z-octadecadienoyl)-sn-glycero-3-phospho]-3'-[1-(9Z,12Z-octadecadienoyl)-sn-glycero-3-phospho]-glycerol + (9Z)-octadecenoyl-CoA = 1'-[1,2-di-(9Z,12Z-octadecadienoyl)-sn-glycero-3-phospho]-3'-[1-(9Z,12Z-octadecadienoyl)-2-(9Z-octadecenoyl)-sn-glycero-3-phospho]-glycerol + CoA [RHEA:43676]
  a long-chain (3S)-3-hydroxy fatty acyl-CoA + NAD(+) = a long-chain 3-oxo-fatty acyl-CoA + NADH + H(+) [RHEA:52656]
Member: enoyl-CoA hydratase (EC 4.2.1.17); long-chain-3-hydroxyacyl-CoA dehydrogenase (EC 1.1.1.211). Genes: hadhab (A0A673CP57), hadhaa (A0A673CUW1)
  a (3S)-3-hydroxyacyl-CoA = a (2E)-enoyl-CoA + H2O [RHEA:16105]
  a 4-saturated-(3S)-3-hydroxyacyl-CoA = a (3E)-enoyl-CoA + H2O [RHEA:20724]
  (3S)-hydroxyhexadecanoyl-CoA + NAD(+) = 3-oxohexadecanoyl-CoA + NADH + H(+) [RHEA:31159]
  (3S)-hydroxydecanoyl-CoA + NAD(+) = 3-oxodecanoyl-CoA + NADH + H(+) [RHEA:31187]
  (3S)-hydroxyoctanoyl-CoA + NAD(+) = 3-oxooctanoyl-CoA + NADH + H(+) [RHEA:31195]
  (3S)-hydroxyhexadecanoyl-CoA = (2E)-hexadecenoyl-CoA + H2O [RHEA:31163]
  (3S)-3-hydroxydodecanoyl-CoA = (2E)-dodecenoyl-CoA + H2O [RHEA:31075]
  (3S)-3-hydroxydodecanoyl-CoA + NAD(+) = 3-oxododecanoyl-CoA + NADH + H(+) [RHEA:31179]
  (3S)-hydroxyoctanoyl-CoA = (2E)-octenoyl-CoA + H2O [RHEA:31199]
  (3S)-hydroxytetradecanoyl-CoA + NAD(+) = 3-oxotetradecanoyl-CoA + NADH + H(+) [RHEA:31167]
  1'-[1,2-di-(9Z,12Z-octadecadienoyl)-sn-glycero-3-phospho]-3'-[1-(9Z,12Z-octadecadienoyl)-sn-glycero-3-phospho]-glycerol + (9Z)-octadecenoyl-CoA = 1'-[1,2-di-(9Z,12Z-octadecadienoyl)-sn-glycero-3-phospho]-3'-[1-(9Z,12Z-octadecadienoyl)-2-(9Z-octadecenoyl)-sn-glycero-3-phospho]-glycerol + CoA [RHEA:43676]
  a long-chain (3S)-3-hydroxy fatty acyl-CoA + NAD(+) = a long-chain 3-oxo-fatty acyl-CoA + NADH + H(+) [RHEA:52656]
  1'-[1,2-di-(9Z,12Z-octadecadienoyl)-sn-glycero-3-phospho]-3'-[1-(9Z,12Z-octadecadienoyl)-sn-glycero-3-phospho]-glycerol + hexadecanoyl-CoA = 1'-[1,2-di-(9Z,12Z-octadecadienoyl)-sn-glycero-3-phospho]-3'-[1-(9Z,12Z-octadecadienoyl)-2-hexadecanoyl-sn-glycero-3-phospho]-glycerol + CoA [RHEA:43680]
  1'-[1,2-di-(9Z,12Z-octadecadienoyl)-sn-glycero-3-phospho]-3'-[1-(9Z,12Z-octadecadienoyl)-sn-glycero-3-phospho]-glycerol + (9Z,12Z)-octadecadienoyl-CoA = 1',3'-bis-[1,2-di-(9Z,12Z-octadecadienoyl)-sn-glycero-3-phospho]-glycerol + CoA [RHEA:43672]
Member: enoyl-CoA hydratase (EC 4.2.1.17); long-chain-3-hydroxyacyl-CoA dehydrogenase (EC 1.1.1.211). Genes: hadhab (A0A673CRR9)
  a (3S)-3-hydroxyacyl-CoA = a (2E)-enoyl-CoA + H2O [RHEA:16105]
  a 4-saturated-(3S)-3-hydroxyacyl-CoA = a (3E)-enoyl-CoA + H2O [RHEA:20724]
  (3S)-hydroxyhexadecanoyl-CoA + NAD(+) = 3-oxohexadecanoyl-CoA + NADH + H(+) [RHEA:31159]
  (3S)-hydroxydecanoyl-CoA + NAD(+) = 3-oxodecanoyl-CoA + NADH + H(+) [RHEA:31187]
  (3S)-hydroxyoctanoyl-CoA + NAD(+) = 3-oxooctanoyl-CoA + NADH + H(+) [RHEA:31195]
  (3S)-hydroxyhexadecanoyl-CoA = (2E)-hexadecenoyl-CoA + H2O [RHEA:31163]
  (3S)-3-hydroxydodecanoyl-CoA = (2E)-dodecenoyl-CoA + H2O [RHEA:31075]
  (3S)-hydroxyoctanoyl-CoA = (2E)-octenoyl-CoA + H2O [RHEA:31199]
  (3S)-3-hydroxydodecanoyl-CoA + NAD(+) = 3-oxododecanoyl-CoA + NADH + H(+) [RHEA:31179]
  (3S)-hydroxytetradecanoyl-CoA + NAD(+) = 3-oxotetradecanoyl-CoA + NADH + H(+) [RHEA:31167]
  1'-[1,2-di-(9Z,12Z-octadecadienoyl)-sn-glycero-3-phospho]-3'-[1-(9Z,12Z-octadecadienoyl)-sn-glycero-3-phospho]-glycerol + hexadecanoyl-CoA = 1'-[1,2-di-(9Z,12Z-octadecadienoyl)-sn-glycero-3-phospho]-3'-[1-(9Z,12Z-octadecadienoyl)-2-hexadecanoyl-sn-glycero-3-phospho]-glycerol + CoA [RHEA:43680]
  1'-[1,2-di-(9Z,12Z-octadecadienoyl)-sn-glycero-3-phospho]-3'-[1-(9Z,12Z-octadecadienoyl)-sn-glycero-3-phospho]-glycerol + (9Z)-octadecenoyl-CoA = 1'-[1,2-di-(9Z,12Z-octadecadienoyl)-sn-glycero-3-phospho]-3'-[1-(9Z,12Z-octadecadienoyl)-2-(9Z-octadecenoyl)-sn-glycero-3-phospho]-glycerol + CoA [RHEA:43676]
  1'-[1,2-di-(9Z,12Z-octadecadienoyl)-sn-glycero-3-phospho]-3'-[1-(9Z,12Z-octadecadienoyl)-sn-glycero-3-phospho]-glycerol + (9Z,12Z)-octadecadienoyl-CoA = 1',3'-bis-[1,2-di-(9Z,12Z-octadecadienoyl)-sn-glycero-3-phospho]-glycerol + CoA [RHEA:43672]
  a long-chain (3S)-3-hydroxy fatty acyl-CoA + NAD(+) = a long-chain 3-oxo-fatty acyl-CoA + NADH + H(+) [RHEA:52656]
Member: enoyl-CoA hydratase (EC 4.2.1.17); long-chain-3-hydroxyacyl-CoA dehydrogenase (EC 1.1.1.211). Genes: hadhaa (A0A673CND9)
  a (3S)-3-hydroxyacyl-CoA = a (2E)-enoyl-CoA + H2O [RHEA:16105]
  a 4-saturated-(3S)-3-hydroxyacyl-CoA = a (3E)-enoyl-CoA + H2O [RHEA:20724]
  (3S)-hydroxyhexadecanoyl-CoA + NAD(+) = 3-oxohexadecanoyl-CoA + NADH + H(+) [RHEA:31159]
  (3S)-hydroxydecanoyl-CoA + NAD(+) = 3-oxodecanoyl-CoA + NADH + H(+) [RHEA:31187]
  (3S)-hydroxyoctanoyl-CoA + NAD(+) = 3-oxooctanoyl-CoA + NADH + H(+) [RHEA:31195]
  (3S)-hydroxyhexadecanoyl-CoA = (2E)-hexadecenoyl-CoA + H2O [RHEA:31163]
  (3S)-hydroxytetradecanoyl-CoA + NAD(+) = 3-oxotetradecanoyl-CoA + NADH + H(+) [RHEA:31167]
  (3S)-3-hydroxydodecanoyl-CoA + NAD(+) = 3-oxododecanoyl-CoA + NADH + H(+) [RHEA:31179]
  (3S)-hydroxyoctanoyl-CoA = (2E)-octenoyl-CoA + H2O [RHEA:31199]
  (3S)-3-hydroxydodecanoyl-CoA = (2E)-dodecenoyl-CoA + H2O [RHEA:31075]
  a long-chain (3S)-3-hydroxy fatty acyl-CoA + NAD(+) = a long-chain 3-oxo-fatty acyl-CoA + NADH + H(+) [RHEA:52656]
  1'-[1,2-di-(9Z,12Z-octadecadienoyl)-sn-glycero-3-phospho]-3'-[1-(9Z,12Z-octadecadienoyl)-sn-glycero-3-phospho]-glycerol + (9Z,12Z)-octadecadienoyl-CoA = 1',3'-bis-[1,2-di-(9Z,12Z-octadecadienoyl)-sn-glycero-3-phospho]-glycerol + CoA [RHEA:43672]
  1'-[1,2-di-(9Z,12Z-octadecadienoyl)-sn-glycero-3-phospho]-3'-[1-(9Z,12Z-octadecadienoyl)-sn-glycero-3-phospho]-glycerol + hexadecanoyl-CoA = 1'-[1,2-di-(9Z,12Z-octadecadienoyl)-sn-glycero-3-phospho]-3'-[1-(9Z,12Z-octadecadienoyl)-2-hexadecanoyl-sn-glycero-3-phospho]-glycerol + CoA [RHEA:43680]
  1'-[1,2-di-(9Z,12Z-octadecadienoyl)-sn-glycero-3-phospho]-3'-[1-(9Z,12Z-octadecadienoyl)-sn-glycero-3-phospho]-glycerol + (9Z)-octadecenoyl-CoA = 1'-[1,2-di-(9Z,12Z-octadecadienoyl)-sn-glycero-3-phospho]-3'-[1-(9Z,12Z-octadecadienoyl)-2-(9Z-octadecenoyl)-sn-glycero-3-phospho]-glycerol + CoA [RHEA:43676]
Member: enoyl-CoA hydratase (EC 4.2.1.17); long-chain-3-hydroxyacyl-CoA dehydrogenase (EC 1.1.1.211). Genes: hadhab (A0A673CKG1)
  a (3S)-3-hydroxyacyl-CoA = a (2E)-enoyl-CoA + H2O [RHEA:16105]
  a 4-saturated-(3S)-3-hydroxyacyl-CoA = a (3E)-enoyl-CoA + H2O [RHEA:20724]
  (3S)-hydroxyhexadecanoyl-CoA + NAD(+) = 3-oxohexadecanoyl-CoA + NADH + H(+) [RHEA:31159]
  (3S)-hydroxydecanoyl-CoA + NAD(+) = 3-oxodecanoyl-CoA + NADH + H(+) [RHEA:31187]
  (3S)-hydroxyoctanoyl-CoA + NAD(+) = 3-oxooctanoyl-CoA + NADH + H(+) [RHEA:31195]
  (3S)-hydroxyhexadecanoyl-CoA = (2E)-hexadecenoyl-CoA + H2O [RHEA:31163]
  (3S)-3-hydroxydodecanoyl-CoA + NAD(+) = 3-oxododecanoyl-CoA + NADH + H(+) [RHEA:31179]
  (3S)-hydroxytetradecanoyl-CoA + NAD(+) = 3-oxotetradecanoyl-CoA + NADH + H(+) [RHEA:31167]
  (3S)-3-hydroxydodecanoyl-CoA = (2E)-dodecenoyl-CoA + H2O [RHEA:31075]
  (3S)-hydroxyoctanoyl-CoA = (2E)-octenoyl-CoA + H2O [RHEA:31199]
  1'-[1,2-di-(9Z,12Z-octadecadienoyl)-sn-glycero-3-phospho]-3'-[1-(9Z,12Z-octadecadienoyl)-sn-glycero-3-phospho]-glycerol + (9Z,12Z)-octadecadienoyl-CoA = 1',3'-bis-[1,2-di-(9Z,12Z-octadecadienoyl)-sn-glycero-3-phospho]-glycerol + CoA [RHEA:43672]
  1'-[1,2-di-(9Z,12Z-octadecadienoyl)-sn-glycero-3-phospho]-3'-[1-(9Z,12Z-octadecadienoyl)-sn-glycero-3-phospho]-glycerol + (9Z)-octadecenoyl-CoA = 1'-[1,2-di-(9Z,12Z-octadecadienoyl)-sn-glycero-3-phospho]-3'-[1-(9Z,12Z-octadecadienoyl)-2-(9Z-octadecenoyl)-sn-glycero-3-phospho]-glycerol + CoA [RHEA:43676]
  1'-[1,2-di-(9Z,12Z-octadecadienoyl)-sn-glycero-3-phospho]-3'-[1-(9Z,12Z-octadecadienoyl)-sn-glycero-3-phospho]-glycerol + hexadecanoyl-CoA = 1'-[1,2-di-(9Z,12Z-octadecadienoyl)-sn-glycero-3-phospho]-3'-[1-(9Z,12Z-octadecadienoyl)-2-hexadecanoyl-sn-glycero-3-phospho]-glycerol + CoA [RHEA:43680]
  a long-chain (3S)-3-hydroxy fatty acyl-CoA + NAD(+) = a long-chain 3-oxo-fatty acyl-CoA + NADH + H(+) [RHEA:52656]
Member: carnitine O-octanoyltransferase (EC 2.3.1.137). Genes: crot (A0A673ARZ8)
  octanoyl-CoA + (R)-carnitine = O-octanoyl-(R)-carnitine + CoA [RHEA:17177]
  4,8-dimethylnonanoyl-CoA + (R)-carnitine = O-4,8-dimethylnonanoyl-(R)-carnitine + CoA [RHEA:44860]
Member: 3-hydroxyacyl-CoA dehydrogenase (EC 1.1.1.35); enoyl-CoA hydratase (EC 4.2.1.17); Delta(3)-Delta(2)-enoyl-CoA isomerase (EC 5.3.3.8). Genes: ehhadh (A0A673CK34)
  a (3S)-3-hydroxyacyl-CoA + NAD(+) = a 3-oxoacyl-CoA + NADH + H(+) [RHEA:22432]
  a 4-saturated-(3S)-3-hydroxyacyl-CoA = a (3E)-enoyl-CoA + H2O [RHEA:20724]
  a (3E)-enoyl-CoA = a 4-saturated (2E)-enoyl-CoA [RHEA:45228]
  a (3Z)-enoyl-CoA = a 4-saturated (2E)-enoyl-CoA [RHEA:45900]
  (3S)-hydroxyhexadecanoyl-CoA + NAD(+) = 3-oxohexadecanoyl-CoA + NADH + H(+) [RHEA:31159]
  (3S)-hydroxyhexanoyl-CoA = (2E)-hexenoyl-CoA + H2O [RHEA:30547]
  (3S)-hydroxydecanoyl-CoA = (2E)-decenoyl-CoA + H2O [RHEA:31191]
  (3S)-hydroxydecanoyl-CoA + NAD(+) = 3-oxodecanoyl-CoA + NADH + H(+) [RHEA:31187]
  (3E)-decenoyl-CoA = (2E)-decenoyl-CoA [RHEA:45752]
  (3E)-hexenoyl-CoA = (2E)-hexenoyl-CoA [RHEA:45736]
  (3S)-hydroxyhexadecanoyl-CoA = (2E)-hexadecenoyl-CoA + H2O [RHEA:31163]
  (3E,5Z)-octadienoyl-CoA = (2E,5Z)-octadienoyl-CoA [RHEA:49932]
  (3Z)-hexenoyl-CoA = (2E)-hexenoyl-CoA [RHEA:45748]
  (3E,5Z)-tetradecadienoyl-CoA = (2E,5Z)-tetradecadienoyl-CoA [RHEA:47464]
  (2S,3S)-3-hydroxy-2-methylbutanoyl-CoA = (2E)-2-methylbut-2-enoyl-CoA + H2O [RHEA:31119]
  (3S)-hydroxyhexadecanedioyl-CoA + NAD(+) = 3-oxohexadecanedioyl-CoA + NADH + H(+) [RHEA:40267]
  (2E)-hexadecenedioyl-CoA + H2O = (3S)-hydroxyhexadecanedioyl-CoA [RHEA:40259]
Member. Genes: hadhaa (A0A673CQZ9), hadhab (A0A673CTZ1)
  (3S)-hydroxyhexadecanoyl-CoA + NAD(+) = 3-oxohexadecanoyl-CoA + NADH + H(+) [RHEA:31159]
  (3S)-hydroxydecanoyl-CoA + NAD(+) = 3-oxodecanoyl-CoA + NADH + H(+) [RHEA:31187]
  (3S)-hydroxyhexadecanoyl-CoA = (2E)-hexadecenoyl-CoA + H2O [RHEA:31163]
Member. Genes: ENSSORG00005017180.1 (A0A673B3S4)
  4,8-dimethylnonanoyl-CoA + (R)-carnitine = O-4,8-dimethylnonanoyl-(R)-carnitine + CoA [RHEA:44860]
Member. Genes: ech1 (A0A673B5X7)
  (3E,5Z,8Z,11Z,14Z)-eicosapentaenoyl-CoA = (2E,4E,8Z,11Z,14Z)-eicosapentaenoyl-CoA [RHEA:45224]
  (3E,5Z)-octadienoyl-CoA = (2E,4E)-octadienoyl-CoA [RHEA:45244]
Member. Genes: ech1 (A0A673BB70)
  (3E,5Z)-octadienoyl-CoA = (2E,4E)-octadienoyl-CoA [RHEA:45244]
  (3E,5Z,8Z,11Z,14Z)-eicosapentaenoyl-CoA = (2E,4E,8Z,11Z,14Z)-eicosapentaenoyl-CoA [RHEA:45224]
Other members. Genes: hsd17b4 (A0A672Z2U1), LOC115410801 (A0A673ATA1)

Pathway: fatty acid beta-oxidation (lipid metabolism) in Sphaeramia orbicularis.
